EMBL GEMs Halomonas subglaciescola ACAM 12: 4 hydroxyphenylacetate catabolism
Organism: Halomonas subglaciescola ACAM 12
4 reactions and 2 genes.
The model file names no subsystems; reactions are grouped by the subsystem or pathway that their identifiers have in BiGG, VMH, KEGG or MetaCyc, so a group may be only a fragment of its pathway.

reaction | equation | compartment | EC | gene rule | PMID
4 hydroxyphenylacetate 3 monooxygenase FADH2 | FADH2 + O2 + 4-Hydroxyphenylacetate -> FAD + H2O + 3-4-Dihydroxyphenylacetate | cytosol | 1.14.14.9 | WP_079553055.1 | -
3 4 dihydroxyphenylacetate 2 3 dioxygenase | O2 + 3-4-Dihydroxyphenylacetate -> H+ + 2-Hydroxy-5-carboxymethylmuconate-Semialdehyde | cytosol | 1.13.11.15 | - | -
4 carboxy 2 hydroxymuconate 6 semialdehyde dehydrogenase | H2O + NAD+ + 2-Hydroxy-5-carboxymethylmuconate-Semialdehyde -> 2 H+ + NADH + 5-Carboxymethyl-2-hydroxymuconate | cytosol | 1.2.1.60 | - | -
4 hydroxyphenylacetate 3 monooxygenase nadh | H+ + NADH + O2 + 4-Hydroxyphenylacetate -> H2O + NAD+ + 3-4-Dihydroxyphenylacetate | cytosol | 1.14.14.9 | WP_079552713.1 or WP_079553055.1 | -

Genes: WP_079553055.1, WP_079552713.1